MapMan bin: Cell cycle organisation > mitosis and meiosis > chromatin condensation
Species: Avicennia marina
Database: MapMan bin assignment (PLAZA 5.0)
Identifier: 13.3.1
Parent bin: Cell cycle organisation > mitosis and meiosis
Child terms with annotated genes: Cell cycle organisation > mitosis and meiosis > chromatin condensation > condensin I/II complex (2); Cell cycle organisation > mitosis and meiosis > chromatin condensation > condensin I complex (3); Cell cycle organisation > mitosis and meiosis > chromatin condensation > condensin II complex (3)

Cell cycle organisation > mitosis and meiosis > chromatin condensation > condensin I/II complex (2):
MSTRG.23936, MSTRG.8828

Cell cycle organisation > mitosis and meiosis > chromatin condensation > condensin I complex (3):
- MSTRG.14857
- MSTRG.15661
- MSTRG.19816

Cell cycle organisation > mitosis and meiosis > chromatin condensation > condensin II complex (3):
MSTRG.23676, MSTRG.24802, MSTRG.3907
